A KEGG organism pathway
Organism: Haloarcula salina MBLA0135
Genes are placed on KEGG's reference pathway by orthology. The organism may not use every step.
Only part of this genome's gene assignments is listed here.

[Reactions]
- Orotate + 5-Phospho-alpha-D-ribose 1-diphosphate <=> Orotidine 5'-phosphate. Orotidine 5'-phosphate + Diphosphate <=> Orotate + 5-Phospho-alpha-D-ribose 1-diphosphate (R01870, EC 2.4.2.10). Catalysed by orotate phosphoribosyltransferase: pyrE (ACOZ4I_00645).
- dTMP => dTDP. ATP + dTMP <=> ADP + dTDP (R02094, EC 2.7.4.9). Catalysed by dTMP kinase: tmk (ACOZ4I_02635).
- UMP => Uridine. UMP + H2O <=> Uridine + Orthophosphate (R00963, EC 3.1.3.5). Catalysed by 5'/3'-nucleotidase: surE (ACOZ4I_06335).
- dUMP => dUDP. ATP + dUMP <=> ADP + dUDP (R02098, EC 2.7.4.9). Catalysed by dTMP kinase: tmk.
- dUMP => Deoxyuridine. dUMP + H2O <=> Deoxyuridine + Orthophosphate (R02102, EC 3.1.3.5). Catalysed by 5'/3'-nucleotidase: surE.
- dTMP => Thymidine. dTMP + H2O <=> Thymidine + Orthophosphate (R01569, EC 3.1.3.5). Catalysed by 5'/3'-nucleotidase: surE.
- CMP => Cytidine. CMP + H2O <=> Cytidine + Orthophosphate (R00511, EC 3.1.3.5). Catalysed by 5'/3'-nucleotidase: surE.
- dCMP => Deoxycytidine. dCMP + H2O <=> Deoxycytidine + Orthophosphate (R01664, EC 3.1.3.5). Catalysed by 5'/3'-nucleotidase: surE.
- Deoxycytidine => Deoxyuridine. Deoxycytidine + H2O <=> Deoxyuridine + Ammonia (R02485, EC 3.5.4.5). Catalysed by cytidine deaminase: cdd (ACOZ4I_06075).
- Cytidine => Uridine. Cytidine + H2O <=> Uridine + Ammonia (R01878, EC 3.5.4.5). Catalysed by cytidine deaminase: cdd.
- 3'-UMP => Uridine. 3'-UMP + H2O <=> Uridine + Orthophosphate (R01877, EC 3.1.3.6). Catalysed by 5'/3'-nucleotidase: surE.
- 3'-CMP => Cytidine. 3'-CMP + H2O <=> Cytidine + Orthophosphate (R02370, EC 3.1.3.6). Catalysed by 5'/3'-nucleotidase: surE.

The pathway described above: Pyrimidine metabolism - Haloarcula salina MBLA0135
KEGG pathway hsaa00240
Class: Metabolism > Nucleotide metabolism
